Lipid metabolism > lipid trafficking > endoplasmic reticulum-plasma membrane lipid transfer > lipid transfer protein (ORP3a)
Actinidia chinensis, MapMan bin assignment (PLAZA 5.0)

Identifier: 5.8.1.1
Parent bin: Lipid metabolism > lipid trafficking > endoplasmic reticulum-plasma membrane lipid transfer

Genes assigned to this bin (5):
Actinidia05317, Actinidia07025, Actinidia13149, Actinidia23931, Actinidia37194
